L-alanine degradation via transaminase pathway in Lotus japonicus

Class: Amino-acid degradation. Proteins placed by automatic annotation (unreviewed entries).

Other members. Genes: I3SPL4
